MapMan bin: Cellular respiration > oxidative phosphorylation > cytochrome c reductase complex > component cytochrome c1
Species: Calamus simplicifolius
Database: MapMan bin assignment (PLAZA 5.0)
Identifier: 2.4.3.2
Parent bin: Cellular respiration > oxidative phosphorylation > cytochrome c reductase complex

Genes assigned to this bin (2):
- CALSI_Maker00007608
- CALSI_Maker00016795
